Organism: Lolium perenne

Inferred computationally, by protein orthology, from the curated rice pathway; names of forms and residue numbers follow that pathway's proteins.

Steps in order:

Step 1. Anthranilate synthase
Inputs: L-Gln + chorismate
Outputs: L-Glu + PYR + anthranilate
Compartment: chloroplast
Catalyst: anthranilate synthase, anthranilate synthase activity (EC 4.1.3.27)
Where:
  L-Gln = L-glutamine zwitterion
  chorismate = chorismic acid
  L-Glu = L-glutamate(1-)
  PYR = pyruvate
  anthranilate = anthranilic acid
  anthranilate synthase = complex of anthranilate synthase alpha subunit, LOC127335151
  anthranilate synthase alpha subunit = any of LOC127296128, Homologues of Anthranilate synthase alpha-subunit (Os03g0826500)
  Homologues of Anthranilate synthase alpha-subunit (Os03g0826500) = any of LOC127292035, KYUSg_chr4.4315
Leads to: step 2

Step 2. Anthranilate phosphoribosyltransferase
Inputs: PRPP + anthranilate
Outputs: N-(5'-phosphoribosyl)-anthranilate + PPi
Compartment: chloroplast
Catalyst: anthranilate phosphoribosyltransferase, anthranilate phosphoribosyltransferase activity (EC 2.4.2.18)
Where:
  PRPP = 5-O-phosphono-alpha-D-ribofuranosyl diphosphate
  N-(5'-phosphoribosyl)-anthranilate = N-(5-phospho-beta-D-ribosyl)anthranilic acid
  anthranilate phosphoribosyltransferase = any of KYUSg_chr6.29628, KYUSg_chr4.51515
Leads to: step 3

Step 3. Phosphoribosylanthranilate isomerase
Inputs: N-(5'-phosphoribosyl)-anthranilate
Outputs: 1-(o-carboxyphenylamino)-1'-deoxyribulose-5'-phosphate
Compartment: chloroplast
Catalyst: KYUSg_chr3.38178, phosphoribosylanthranilate isomerase activity (EC 5.3.1.24)
Where:
  1-(o-carboxyphenylamino)-1'-deoxyribulose-5'-phosphate = 1-(2-carboxyphenylamino)-1-deoxy-D-ribulose 5-phosphate
Leads to: step 4

Step 4. indole-3-glycerol-phosphate synthase
Inputs: 1-(o-carboxyphenylamino)-1'-deoxyribulose-5'-phosphate
Outputs: CO2 + H2O + indole-3-glycerol-phosphate
Compartment: chloroplast
Catalyst: LOC127300406, indole-3-glycerol-phosphate synthase activity (EC 4.1.1.48)
Where:
  indole-3-glycerol-phosphate = 1-C-(indol-3-yl)glycerol 3-phosphate
Leads to: step 5

Step 5. Indole-3-glycerol-phosphate lyase
Inputs: indole-3-glycerol-phosphate
Outputs: D-glyceraldehyde-3-phosphate + indole
Compartment: chloroplast
Catalyst: tryptophan synthase, indole-3-glycerol-phosphate lyase activity (EC 4.1.2.8)
Where:
  D-glyceraldehyde-3-phosphate = glyceraldehyde 3-phosphate
  indole = 1H-indole
  tryptophan synthase = complex of tryptophan synthase alpha-subunit (Os03g0797300), tryptophan synthase beta subunit
  tryptophan synthase alpha-subunit (Os03g0797300) = any of Homologues of Tryptophan synthase alpha-subunit (Os03g0797500), LOC127322081, KYUSg_chr4.6894
  Homologues of Tryptophan synthase alpha-subunit (Os03g0797500) = any of KYUSg_chr7.22495, KYUSg_chr4.6884, LOC127292386, KYUSg_contig_5955.3, LOC127292389, LOC127292388
  tryptophan synthase beta subunit = any of LOC127314449, KYUSg_chr7.9117
Leads to: step 6

Step 6. Tryptophan synthase
Inputs: L-Ser + indole
Outputs: H2O + L-Trp
Compartment: chloroplast
Catalyst: tryptophan synthase, tryptophan synthase activity (EC 4.2.1.20)
Where:
  L-Ser = L-serine zwitterion
  L-Trp = L-tryptophan zwitterion

Genes (18): KYUSg_chr3.38178, KYUSg_chr4.4315, KYUSg_chr4.51515, KYUSg_chr4.6884, KYUSg_chr4.6894, KYUSg_chr6.29628, KYUSg_chr7.22495, KYUSg_chr7.9117, KYUSg_contig_5955.3, LOC127292035, LOC127292386, LOC127292388, LOC127292389, LOC127296128, LOC127300406, LOC127314449, LOC127322081, LOC127335151

Pathway: Tryptophan biosynthesis
Plant Reactome R-LPR-1119494; GO: L-tryptophan biosynthetic process (GO:0000162)

Parent pathway: Amino acid biosynthesis